GMP biosynthesis in Natrinema salaciae

Class: Purine metabolism. Proteins placed by automatic annotation (unreviewed entries).

Sub-pathway: GMP from XMP (L-Gln route)
Step 1 of 1: GMP synthase (glutamine-hydrolyzing) (EC 6.3.5.2). Genes: guaAA (SAMN04489841_1832, A0A1H9GB88), guaAB (SAMN04489841_2794, A0A1H9K4N1)
  XMP + L-glutamine + ATP + H2O = GMP + L-glutamate + AMP + diphosphate + 2 H(+) [RHEA:11680]
